5-phospho-alpha-D-ribose 1-diphosphate biosynthesis in Bifidobacterium biavatii DSM 23969

Class: Metabolic intermediate biosynthesis. Proteins placed by automatic annotation (unreviewed entries).

Sub-pathway: 5-phospho-alpha-D-ribose 1-diphosphate from D-ribose 5-phosphate (route I)
Step 1 of 1: ribose-phosphate diphosphokinase (EC 2.7.6.1). Genes: prs (BBIA_2340, A0A086ZF73)
  D-ribose 5-phosphate + ATP = 5-phospho-alpha-D-ribose 1-diphosphate + AMP + H(+) [RHEA:15609]
